Isopentenyl diphosphate biosynthesis via mevalonate pathway in Carex littledalei

Class: Isoprenoid biosynthesis. Proteins placed by automatic annotation (unreviewed entries).

Sub-pathway: isopentenyl diphosphate from (R)-mevalonate
Step 1 of 3: mevalonate kinase (EC 2.7.1.36). Genes: FCM35_KLT15501 (A0A833R7T8), FCM35_KLT15483 (A0A833RHP5)
  (R)-mevalonate + ATP = (R)-5-phosphomevalonate + ADP + H(+) [RHEA:17065]

Not placed at a step:
Other members. Genes: FCM35_KLT16783 (A0A833VGN9), FCM35_KLT19997 (A0A833VP59)
